Pathway: Caprolactam degradation - Pseudomonas moorei
KEGG pathway pmor00930
Organism: Pseudomonas moorei (Prokaryotes > Bacteria > other Gammaproteobacteria > Pseudomonas)
The steps and any description are KEGG's general ones. This genome's genes are matched to them by orthology.
Class: Metabolism > Xenobiotics biodegradation and metabolism

## Reactions
* 5-Carboxy-2-pentenoyl-CoA => (3S)-3-Hydroxyadipyl-CoA. 5-Carboxy-2-pentenoyl-CoA + H2O <=> (3S)-3-Hydroxyadipyl-CoA (R06942, EC 4.2.1.17). Catalysed by enoyl-CoA hydratase: PMm318_A41330, PMm318_A53740; 3-hydroxyacyl-CoA dehydrogenase / enoyl-CoA hydratase / 3-hydroxybutyryl-CoA epimerase: PMm318_A55010; 3-hydroxyacyl-CoA dehydrogenase / enoyl-CoA hydratase / 3-hydroxybutyryl-CoA epimerase / enoyl-CoA isomerase: fadB (PMm318_A29980).
* (3S)-3-Hydroxyadipyl-CoA => 3-Oxoadipyl-CoA. (3S)-3-Hydroxyadipyl-CoA + NAD+ <=> 3-Oxoadipyl-CoA + NADH + H+ (R06941, EC 1.1.1.35). Catalysed by 3-hydroxyacyl-CoA dehydrogenase / enoyl-CoA hydratase / 3-hydroxybutyryl-CoA epimerase: PMm318_A55010; 3-hydroxyacyl-CoA dehydrogenase / enoyl-CoA hydratase / 3-hydroxybutyryl-CoA epimerase / enoyl-CoA isomerase: fadB.
* Cyclohexyl isocyanide => N-Cyclohexylformamide. N-Cyclohexylformamide <=> Cyclohexyl isocyanide + H2O (R05771, EC 4.2.1.103). Catalysed by cyclohexyl-isocyanide hydratase: PMm318_A29660.
